Pathway: Histidine metabolism - Acinetobacter shaoyimingii
KEGG pathway asha00340
Organism: Acinetobacter shaoyimingii (Prokaryotes > Bacteria > other Gammaproteobacteria > Acinetobacter)
Derived from the reference map by orthology, which does not show that the pathway is active here.
Class: Metabolism > Amino acid metabolism

[Histidine biosynthesis, PRPP => histidine (module M00026, complete in this genome)]
1) 5-Phospho-alpha-D-ribose 1-diphosphate <=> 1-(5-Phospho-D-ribosyl)-ATP. 1-(5-Phospho-D-ribosyl)-ATP + Diphosphate <=> ATP + 5-Phospho-alpha-D-ribose 1-diphosphate (R01071, EC 2.4.2.17). Catalysed by ATP phosphoribosyltransferase: G8E00_03845; ATP phosphoribosyltransferase regulatory subunit: G8E00_10360.
2) 1-(5-Phospho-D-ribosyl)-ATP => Phosphoribosyl-AMP. 1-(5-Phospho-D-ribosyl)-ATP + H2O <=> Phosphoribosyl-AMP + Diphosphate (R04035, EC 3.6.1.31). Catalysed by phosphoribosyl-AMP cyclohydrolase / phosphoribosyl-ATP pyrophosphohydrolase: G8E00_01665.
3) Phosphoribosyl-AMP => 5-(5-Phospho-D-ribosylaminoformimino)-1-(5-phosphoribosyl)-imidazole-4-carboxamide. Phosphoribosyl-AMP + H2O <=> 5-(5-Phospho-D-ribosylaminoformimino)-1-(5-phosphoribosyl)-imidazole-4-carboxamide (R04037, EC 3.5.4.19). Catalysed by phosphoribosyl-AMP cyclohydrolase / phosphoribosyl-ATP pyrophosphohydrolase: G8E00_01665.
4) 5-(5-Phospho-D-ribosylaminoformimino)-1-(5-phosphoribosyl)-imidazole-4-carboxamide <=> N-(5'-Phospho-D-1'-ribulosylformimino)-5-amino-1-(5''-phospho-D-ribosyl)-4-imidazolecarboxamide (R04640, EC 5.3.1.16). Catalysed by phosphoribosylformimino-5-aminoimidazole carboxamide ribotide isomerase: hisA (G8E00_01330).
5) N-(5'-Phospho-D-1'-ribulosylformimino)-5-amino-1-(5''-phospho-D-ribosyl)-4-imidazolecarboxamide => D-erythro-1-(Imidazol-4-yl)glycerol 3-phosphate. N-(5'-Phospho-D-1'-ribulosylformimino)-5-amino-1-(5''-phospho-D-ribosyl)-4-imidazolecarboxamide + L-Glutamine <=> D-erythro-1-(Imidazol-4-yl)glycerol 3-phosphate + 1-(5'-Phosphoribosyl)-5-amino-4-imidazolecarboxamide + L-Glutamate (R04558, EC 4.3.2.10). Catalysed by imidazole glycerol-phosphate synthase subunit HisF: hisF (G8E00_01300); imidazole glycerol-phosphate synthase subunit HisH: hisH (G8E00_01355).
6) D-erythro-1-(Imidazol-4-yl)glycerol 3-phosphate => 3-(Imidazol-4-yl)-2-oxopropyl phosphate. D-erythro-1-(Imidazol-4-yl)glycerol 3-phosphate <=> 3-(Imidazol-4-yl)-2-oxopropyl phosphate + H2O (R03457, EC 4.2.1.19). Catalysed by imidazoleglycerol-phosphate dehydratase: hisB (G8E00_01360).
7) 3-(Imidazol-4-yl)-2-oxopropyl phosphate <=> L-Histidinol phosphate. L-Histidinol phosphate + 2-Oxoglutarate <=> 3-(Imidazol-4-yl)-2-oxopropyl phosphate + L-Glutamate (R03243, EC 2.6.1.9). Catalysed by histidinol-phosphate aminotransferase: G8E00_03860.
8) L-Histidinol phosphate => L-Histidinol. Reaction R03013. No gene is listed for this step.
9) L-Histidinol => L-Histidinal. L-Histidinol + NAD+ <=> L-Histidinal + NADH + H+ (R03012, EC 1.1.1.23). Catalysed by histidinol dehydrogenase: hisD (G8E00_03855).
10) L-Histidinal => L-Histidine. L-Histidinal + H2O + NAD+ <=> L-Histidine + NADH + H+ (R01163, EC 1.1.1.23). Catalysed by histidinol dehydrogenase: hisD.

[Modules complete in this genome]
* Histidine biosynthesis, PRPP => histidine (M00026)
